A KEGG organism pathway
Organism: Aerococcus loyolae (Prokaryotes > Bacteria > Bacilli > Aerococcus)
Derived from the reference map by orthology, which does not show that the pathway is active here.

Reaction sequence 1:
(1) Pyruvate + Thiamin diphosphate => 2-(alpha-Hydroxyethyl)thiamine diphosphate. Pyruvate + Thiamin diphosphate <=> 2-(alpha-Hydroxyethyl)thiamine diphosphate + CO2 (R00014, EC 1.2.4.1). Catalysed by pyruvate dehydrogenase E1 component subunit alpha: pdhA (CJ190_002095); pyruvate dehydrogenase E1 component subunit beta: CJ190_002100.
(2) 2-(alpha-Hydroxyethyl)thiamine diphosphate + Enzyme N6-(lipoyl)lysine <=> [Dihydrolipoyllysine-residue acetyltransferase] S-acetyldihydrolipoyllysine + Thiamin diphosphate (R03270, EC 1.2.4.1). Catalysed by pyruvate dehydrogenase E1 component subunit alpha: pdhA; pyruvate dehydrogenase E1 component subunit beta: CJ190_002100.
(3) [Dihydrolipoyllysine-residue acetyltransferase] S-acetyldihydrolipoyllysine <=> Acetyl-CoA + Enzyme N6-(dihydrolipoyl)lysine. Acetyl-CoA + Enzyme N6-(dihydrolipoyl)lysine <=> CoA + [Dihydrolipoyllysine-residue acetyltransferase] S-acetyldihydrolipoyllysine (R02569, EC 2.3.1.12). Catalysed by pyruvate dehydrogenase E2 component (dihydrolipoyllysine-residue acetyltransferase): CJ190_002105, CJ190_002525.
- Alternative to steps 1-3: Pyruvate => Acetyl-CoA. Pyruvate + CoA + NAD+ <=> Acetyl-CoA + CO2 + NADH + H+ (R00209, EC 1.2.1.104). Catalysed by pyruvate dehydrogenase E1 component subunit alpha: pdhA; pyruvate dehydrogenase E1 component subunit beta: CJ190_002100; dihydrolipoyl dehydrogenase: lpdA (CJ190_002110), CJ190_002510, lpdA (CJ190_009200); pyruvate dehydrogenase E2 component (dihydrolipoyllysine-residue acetyltransferase): CJ190_002105, CJ190_002525.
(4) Enzyme N6-(dihydrolipoyl)lysine <=> Enzyme N6-(lipoyl)lysine. Enzyme N6-(dihydrolipoyl)lysine + NAD+ <=> Enzyme N6-(lipoyl)lysine + NADH + H+ (R07618, EC 1.8.1.4). Catalysed by dihydrolipoyl dehydrogenase: lpdA, CJ190_002510.

Further reactions:
- Pyruvate => Oxaloacetate. ATP + Pyruvate + HCO3- <=> ADP + Orthophosphate + Oxaloacetate (R00344, EC 6.4.1.1). Catalysed by pyruvate carboxylase: CJ190_002165.

Name of this pathway: Citrate cycle (TCA cycle) - Aerococcus loyolae
KEGG pathway aloy00020
Class: Metabolism > Carbohydrate metabolism

The citrate cycle (TCA cycle, Krebs cycle) is an important aerobic pathway for the final steps of the oxidation of carbohydrates and fatty acids. The cycle starts with acetyl-CoA, the activated form of acetate, derived from glycolysis and pyruvate oxidation for carbohydrates and from beta oxidation of fatty acids. The two-carbon acetyl group in acetyl-CoA is transferred to the four-carbon compound of oxaloacetate to form the six-carbon compound of citrate. In a series of reactions two carbons in citrate are oxidized to CO2 and the reaction pathway supplies NADH for use in the oxidative phosphorylation and other metabolic processes. The pathway also supplies important precursor metabolites including 2-oxoglutarate. At the end of the cycle the remaining four-carbon part is transformed back to oxaloacetate. According to the genome sequence data, many organisms seem to lack genes for the full cycle, but contain genes for specific segments.

Modules complete in this genome:
- Pyruvate oxidation, pyruvate => acetyl-CoA (M00307)
